A KEGG organism pathway
Organism: Zygotorulaspora mrakii (Eukaryotes > Fungi > Ascomycetes > Saccharomycetes)
Derived from the reference map by orthology, which does not show that the pathway is active here.
Only part of this genome's gene assignments is listed here.

Reaction sequence 1
1. Choline => Choline phosphate. ATP + Choline <=> ADP + Choline phosphate (R01021, EC 2.7.1.32). Catalysed by choline kinase: HG535_0G03800.
2. Choline phosphate => CDP-choline. CTP + Choline phosphate <=> Diphosphate + CDP-choline (R01890, EC 2.7.7.15). Catalysed by choline-phosphate cytidylyltransferase: HG535_0B00550.
3. CDP-choline => Phosphatidylcholine. CDP-choline + 1,2-Diacyl-sn-glycerol <=> CMP + Phosphatidylcholine (R01321, EC 2.7.8.2). Catalysed by diacylglycerol cholinephosphotransferase: HG535_0G00850.

Reaction sequence 2
1. Phosphatidylethanolamine => Phosphatidyl-N-methylethanolamine. S-Adenosyl-L-methionine + Phosphatidylethanolamine <=> S-Adenosyl-L-homocysteine + Phosphatidyl-N-methylethanolamine (R02056, EC 2.1.1.17). Catalysed by phosphatidylethanolamine/phosphatidyl-N-methylethanolamine N-methyltransferase: HG535_0G05490; phosphatidylethanolamine N-methyltransferase: HG535_0B05720.
2. Phosphatidyl-N-methylethanolamine => Phosphatidyl-N-dimethylethanolamine. S-Adenosyl-L-methionine + Phosphatidyl-N-methylethanolamine <=> S-Adenosyl-L-homocysteine + Phosphatidyl-N-dimethylethanolamine (R03424, EC 2.1.1.71). Catalysed by phosphatidylethanolamine/phosphatidyl-N-methylethanolamine N-methyltransferase: HG535_0G05490.
3. Phosphatidyl-N-dimethylethanolamine => Phosphatidylcholine. S-Adenosyl-L-methionine + Phosphatidyl-N-dimethylethanolamine <=> S-Adenosyl-L-homocysteine + Phosphatidylcholine (R01320, EC 2.1.1.71). Catalysed by phosphatidylethanolamine/phosphatidyl-N-methylethanolamine N-methyltransferase: HG535_0G05490.

Reaction sequence 3
1. Phosphatidate => CDP-diacylglycerol. CTP + Phosphatidate <=> Diphosphate + CDP-diacylglycerol (R01799, EC 2.7.7.41). Catalysed by phosphatidate cytidylyltransferase: HG535_0C02080.
2. CDP-diacylglycerol => Phosphatidylserine. CDP-diacylglycerol + L-Serine <=> CMP + Phosphatidylserine (R01800, EC 2.7.8.8). Catalysed by CDP-diacylglycerol---serine O-phosphatidyltransferase: HG535_0B02430.
3. Phosphatidylserine => Phosphatidylethanolamine. Phosphatidylserine <=> Phosphatidylethanolamine + CO2 (R02055, EC 4.1.1.65). Catalysed by phosphatidylserine decarboxylase: HG535_0C05290, HG535_0G00330.

Further reactions
  Ethanolamine phosphate => CDP-ethanolamine. CTP + Ethanolamine phosphate <=> Diphosphate + CDP-ethanolamine (R02038, EC 2.7.7.14). Catalysed by ethanolamine-phosphate cytidylyltransferase: HG535_0E03600.
  Phosphatidylcholine => Phosphatidate. Phosphatidylcholine + H2O <=> Phosphatidate + Choline (R01310, EC 3.1.4.4). Catalysed by phospholipase D1/2: HG535_0H00860.
  Phosphatidate => 1,2-Diacyl-sn-glycerol. Phosphatidate + H2O <=> 1,2-Diacyl-sn-glycerol + Orthophosphate (R02239, EC 3.1.3.4). Catalysed by phosphatidate phosphatase LPIN: HG535_0D01430; diacylglycerol diphosphate phosphatase / phosphatidate phosphatase: HG535_0A00740, HG535_0A04420.
  1,2-Diacyl-sn-glycerol => Phosphatidate. CTP + 1,2-Diacyl-sn-glycerol <=> CDP + Phosphatidate (R09944, EC 2.7.1.174). Catalysed by diacylglycerol kinase (CTP): HG535_0F00810.
  Phosphatidylcholine => 1-Acyl-sn-glycero-3-phosphocholine. Phosphatidylcholine + H2O <=> 1-Acyl-sn-glycero-3-phosphocholine + Fatty acid (R01315, EC 3.1.1.4). Catalysed by TAG lipase / steryl ester hydrolase / phospholipase A2 / LPA acyltransferase: HG535_0F05900.
  1-Acyl-sn-glycero-3-phosphocholine => Phosphatidylcholine. Acyl-CoA + 1-Acyl-sn-glycero-3-phosphocholine <=> CoA + Phosphatidylcholine (R01318, EC 2.3.1.23). Catalysed by lysophospholipid acyltransferase: HG535_0G02510.
  1-Acyl-sn-glycero-3-phosphocholine => sn-Glycero-3-phosphocholine. 1-Acyl-sn-glycero-3-phosphocholine + H2O <=> sn-Glycero-3-phosphocholine + Fatty acid (R02746, EC 3.1.1.5). Catalysed by lysophospholipid hydrolase: HG535_0E01920.
  sn-Glycero-3-phosphocholine => sn-Glycerol 3-phosphate + Choline. sn-Glycero-3-phosphocholine + H2O <=> Choline + sn-Glycerol 3-phosphate (R01030, EC 3.1.4.46). Catalysed by glycerophosphodiester phosphodiesterase: HG535_0C03130.
  sn-Glycerol 3-phosphate <=> Glycerone phosphate. sn-Glycerol 3-phosphate + NAD+ <=> Glycerone phosphate + NADH + H+ (R00842, EC 1.1.1.8). Catalysed by glycerol-3-phosphate dehydrogenase (NAD+): HG535_0C02680.
  Acylglycerone phosphate => 1-Acyl-sn-glycerol 3-phosphate. 1-Acyl-sn-glycerol 3-phosphate + NADP+ <=> Acylglycerone phosphate + NADPH + H+ (R02756, EC 1.1.1.101). Catalysed by 1-acylglycerone phosphate reductase: HG535_0D02530, HG535_0G05220.
  1-Acyl-sn-glycerol 3-phosphate => Phosphatidate. Phosphatidate + CoA <=> 1-Acyl-sn-glycerol 3-phosphate + Acyl-CoA (R02241, EC 2.3.1.51). Catalysed by lysophosphatidate acyltransferase: HG535_0F01500; lysophospholipid acyltransferase: HG535_0G02510; TAG lipase / steryl ester hydrolase / phospholipase A2 / LPA acyltransferase: HG535_0F05900; 1-acylglycerol-3-phosphate O-acyltransferase: HG535_0B02040.
  sn-Glycerol 3-phosphate <=> Glycerone phosphate. sn-Glycerol 3-phosphate + FAD <=> Glycerone phosphate + FADH2 (R00848, EC 1.1.5.3). Catalysed by glycerol-3-phosphate dehydrogenase: HG535_0F06120.
  sn-Glycerol 3-phosphate => 1-Acyl-sn-glycerol 3-phosphate. sn-Glycerol 3-phosphate + Acyl-CoA <=> 1-Acyl-sn-glycerol 3-phosphate + CoA (R00851, EC 2.3.1.15). Catalysed by glycerol-3-phosphate O-acyltransferase / dihydroxyacetone phosphate acyltransferase: HG535_0E04080, HG535_0F05470.
  2-Acyl-sn-glycero-3-phosphocholine => sn-Glycero-3-phosphocholine. 2-Acyl-sn-glycero-3-phosphocholine + H2O <=> sn-Glycero-3-phosphocholine + Fatty acid (R02747, EC 3.1.1.5). Catalysed by lysophospholipid hydrolase: HG535_0E01920.
  Phosphatidylethanolamine => Phosphatidate. Phosphatidylethanolamine + H2O <=> Ethanolamine + Phosphatidate (R02051, EC 3.1.4.4). Catalysed by phospholipase D1/2: HG535_0H00860.
  Phosphatidylethanolamine => 1-Acyl-sn-glycero-3-phosphoethanolamine. Phosphatidylethanolamine + H2O <=> 1-Acyl-sn-glycero-3-phosphoethanolamine + Fatty acid (R02053, EC 3.1.1.4). Catalysed by TAG lipase / steryl ester hydrolase / phospholipase A2 / LPA acyltransferase: HG535_0F05900.
  1-Acyl-sn-glycero-3-phosphoethanolamine => sn-Glycero-3-phosphoethanolamine. 1-Acyl-sn-glycero-3-phosphoethanolamine + H2O <=> Fatty acid + sn-Glycero-3-phosphoethanolamine (R03416, EC 3.1.1.5). Catalysed by lysophospholipid hydrolase: HG535_0E01920.
  sn-Glycero-3-phosphoethanolamine => Ethanolamine + sn-Glycerol 3-phosphate. sn-Glycero-3-phosphoethanolamine + H2O <=> Ethanolamine + sn-Glycerol 3-phosphate (R01470, EC 3.1.4.46). Catalysed by glycerophosphodiester phosphodiesterase: HG535_0C03130.
  1-Acyl-sn-glycero-3-phosphoethanolamine => Phosphatidylethanolamine. Phosphatidylethanolamine + CoA <=> 1-Acyl-sn-glycero-3-phosphoethanolamine + Acyl-CoA (R04480, EC 2.3.1.23). Catalysed by lysophospholipid acyltransferase: HG535_0G02510.
  2-Acyl-sn-glycero-3-phosphoethanolamine => sn-Glycero-3-phosphoethanolamine. 2-Acyl-sn-glycero-3-phosphoethanolamine + H2O <=> Fatty acid + sn-Glycero-3-phosphoethanolamine (R03417, EC 3.1.1.5). Catalysed by lysophospholipid hydrolase: HG535_0E01920.
  CDP-diacylglycerol => Phosphatidylglycerophosphate. CDP-diacylglycerol + sn-Glycerol 3-phosphate <=> CMP + Phosphatidylglycerophosphate (R01801, EC 2.7.8.5). Catalysed by CDP-diacylglycerol---glycerol-3-phosphate 3-phosphatidyltransferase: HG535_0B04190.
  Phosphatidylglycerophosphate => Phosphatidylglycerol. Phosphatidylglycerophosphate + H2O <=> Phosphatidylglycerol + Orthophosphate (R02029, EC 3.1.3.27). Catalysed by phosphatidylglycerophosphatase: HG535_0C03850.
  CDP-diacylglycerol + Phosphatidylglycerol => Cardiolipin. Phosphatidylglycerol + CDP-diacylglycerol <=> Cardiolipin + CMP (R02030, EC 2.7.8.41). Catalysed by cardiolipin synthase (CMP-forming): HG535_0E04850.
  CDP-diacylglycerol => 1-Phosphatidyl-D-myo-inositol. CDP-diacylglycerol + myo-Inositol <=> CMP + 1-Phosphatidyl-D-myo-inositol (R01802, EC 2.7.8.11). Catalysed by CDP-diacylglycerol--inositol 3-phosphatidyltransferase: HG535_0B06030.
  1-Acylglycerophosphoinositol => 1-Phosphatidyl-D-myo-inositol. Acyl-CoA + 1-Acylglycerophosphoinositol <=> CoA + 1-Phosphatidyl-D-myo-inositol (R09034, EC 2.3.1.-). Catalysed by lysophospholipid acyltransferase: HG535_0G02510.
  1-Acyl-sn-glycero-3-phosphoserine => Phosphatidylserine. Acyl-CoA + 1-Acyl-sn-glycero-3-phosphoserine <=> CoA + Phosphatidylserine (R09035, EC 2.3.1.-). Catalysed by lysophospholipid acyltransferase: HG535_0G02510.
  1-Acyl-sn-glycero-3-phosphoglycerol => Phosphatidylglycerol. Acyl-CoA + 1-Acyl-sn-glycero-3-phosphoglycerol <=> CoA + Phosphatidylglycerol (R09036, EC 2.3.1.-). Catalysed by lysophospholipid acyltransferase: HG535_0G02510.

Other genes on the map
  HG535_0G02720: uncharacterized protein [K13333; EC 3.1.1.5]
  HG535_0G02730: uncharacterized protein [K13333; EC 3.1.1.5]

The pathway described above: Glycerophospholipid metabolism - Zygotorulaspora mrakii
KEGG pathway zmk00564
Class: Metabolism > Lipid metabolism

Modules complete in this genome
  Phosphatidylcholine (PC) biosynthesis, choline => PC (M00090)
  Phosphatidylcholine (PC) biosynthesis, PE => PC (M00091)
  Phosphatidylethanolamine (PE) biosynthesis, PA => PS => PE (M00093)
